Biosynthesis of various antibiotics - Burkholderia humptydooensis FDAARGOS_899
KEGG pathway bhg00998
Organism: Burkholderia humptydooensis FDAARGOS_899 (Prokaryotes > Bacteria > Betaproteobacteria > Burkholderia)
Projected from a reference pathway through KEGG orthologs, so not all of it need apply to this organism.
Class: Metabolism > Biosynthesis of other secondary metabolites

## Reactions
* Anthraniloyl-CoA => 2-Methylquinolin-4-ol. Anthraniloyl-CoA + 2 Malonyl-CoA <=> 2-Methylquinolin-4-ol + 3 CO2 + 3 CoA (R12049, EC 2.3.1.-). Catalysed by acyl carrier protein: acpP (I6G56_14425), bapB (I6G56_20435).
* Phosphoenolpyruvate <=> 3-Phosphonopyruvate (R00661, EC 5.4.2.9). Catalysed by phosphoenolpyruvate phosphomutase: aepX (I6G56_25495).
* 3-Phosphonopyruvate => Phosphonoacetaldehyde. 3-Phosphonopyruvate <=> Phosphonoacetaldehyde + CO2 (R04053, EC 4.1.1.82). Catalysed by phosphonopyruvate decarboxylase: aepY (I6G56_25500).
